UDP-alpha-D-glucuronate biosynthesis in Campylorhamphus procurvoides

Class: Nucleotide-sugar biosynthesis. Proteins placed by automatic annotation (unreviewed entries).

Sub-pathway: UDP-alpha-D-glucuronate from UDP-alpha-D-glucose
Step 1 of 1: UDP-glucose 6-dehydrogenase (EC 1.1.1.22). Genes: Ugdh (CAMPRO_R02867, A0A851N2M9)
  UDP-alpha-D-glucose + 2 NAD(+) + H2O = UDP-alpha-D-glucuronate + 2 NADH + 3 H(+) [RHEA:23596]
